Organism: Pseudoduganella namucuonensis. Proteins placed by automatic annotation (unreviewed entries).

Sub-pathway: D-alanine from L-alanine
Step 1 of 1: alanine racemase (EC 5.1.1.1). Genes: SAMN05216552_105617 (A0A1I7M537)
  L-alanine = D-alanine [RHEA:20249]

Pathway: D-alanine biosynthesis (amino-acid biosynthesis) in Pseudoduganella namucuonensis.
